Lanosterol biosynthesis in Gossypium raimondii

Class: Terpene metabolism. Proteins placed by automatic annotation (unreviewed entries).

Sub-pathway: lanosterol from farnesyl diphosphate
Step 1 of 3: squalene synthase (EC 2.5.1.21). Genes: B456_002G004400 (A0A0D2PYN9), B456_005G247700 (A0A0D2RSZ7)
  2 (2E,6E)-farnesyl diphosphate + NADPH + H(+) = squalene + 2 diphosphate + NADP(+) [RHEA:32295]
  2 (2E,6E)-farnesyl diphosphate + NADH + H(+) = squalene + 2 diphosphate + NAD(+) [RHEA:32299]
Step 1 of 3: squalene synthase (EC 2.5.1.21). Genes: B456_002G004400 (A0A0D2NG76), B456_005G247700 (A0A0D2NI28)
  2 (2E,6E)-farnesyl diphosphate + NADH + H(+) = squalene + 2 diphosphate + NAD(+) [RHEA:32299]
  2 (2E,6E)-farnesyl diphosphate + NADPH + H(+) = squalene + 2 diphosphate + NADP(+) [RHEA:32295]
Step 2 of 3: squalene monooxygenase (EC 1.14.14.17). Genes: B456_003G032500 (A0A0D2MIS3), B456_005G262400 (A0A0D2PZW0), B456_002G136800 (A0A0D2QCL3), B456_012G1630001 (A0A0D2RUX0), B456_012G162600 (A0A0D2S407), B456_009G222400 (A0A0D2S647), B456_007G226900 (A0A0D2SPV6), B456_012G162200 (A0A0D2TQH6), B456_012G162300 (A0A0D2TQJ5), B456_012G162700 (A0A0D2TQK0), B456_010G028500 (A0A0D2U4W2), B456_N018600 (A0A0D2U912), B456_012G1621001 (A0A0D2V604), B456_012G162500 (A0A0D2V608), B456_012G162900 (A0A0D2V784)
  squalene + reduced [NADPH--hemoprotein reductase] + O2 = (S)-2,3-epoxysqualene + oxidized [NADPH--hemoprotein reductase] + H2O + H(+) [RHEA:25282]

Not placed at a step:
Other members. Genes: B456_012G1621002 (A0A0D2S402), B456_N018500 (A0A0D2SM50), B456_012G1630002 (A0A0D2V612), B456_012G162800 (A0A0D2V8D0), B456_012G162400 (A0A0D2W008)
